Lateral root emergence

Organism: Vigna angularis
Source: Plant Reactome R-VAN-9675304; GO: lateral root development (GO:0048527)

Inferred computationally, by protein orthology, from the curated rice pathway; names of forms and residue numbers follow that pathway's proteins.

Parent pathway: Lateral root development

Steps:

Step 1: Expression of ARF3
Outputs: Homologues of ARF15
Compartment: nucleoplasm
Where:
  Homologues of ARF15 = any of LR48_Vigan09g239600, LR48_Vigan01g110000

Participating genes (2): LR48_Vigan01g110000, LR48_Vigan09g239600